MapMan bin: Protein modification > phosphorylation > protein serine/threonine phosphatase superfamily > PPP Fe-Zn-dependent phosphatase families > PP2A-class  phosphatase complexes > scaffold component A
Species: Secale cereale
Database: MapMan bin assignment (PLAZA 5.0)
Identifier: 18.4.25.1.2.1
Parent bin: Protein modification > phosphorylation > protein serine/threonine phosphatase superfamily > PPP Fe-Zn-dependent phosphatase families > PP2A-class  phosphatase complexes

Genes assigned to this bin (1):
- GWHGASIY025710
